# Lysine degradation - Sphingomonas lutea
KEGG pathway slut00310
Organism: Sphingomonas lutea (Prokaryotes > Bacteria > Alphaproteobacteria > Sphingomonas)
Genes are placed on KEGG's reference pathway by orthology. The organism may not use every step.
Only part of this genome's gene assignments is listed here.
Class: Metabolism > Amino acid metabolism

Reactions
- 5-Oxopentanoate <=> Glutarate. 5-Oxopentanoate + NAD+ + H2O <=> Glutarate + NADH + H+ (R02401, EC 1.2.1.20). Catalysed by succinate-semialdehyde dehydrogenase / glutarate-semialdehyde dehydrogenase: H9L13_03520.
- Glutaryl-CoA => Crotonoyl-CoA. Glutaryl-CoA + Electron-transferring flavoprotein <=> Crotonoyl-CoA + Reduced electron-transferring flavoprotein + CO2 (R02488, EC 1.3.8.6). Catalysed by glutaryl-CoA dehydrogenase: H9L13_08080.
- Acetoacetyl-CoA => Acetyl-CoA. 2 Acetyl-CoA <=> CoA + Acetoacetyl-CoA (R00238, EC 2.3.1.9). Catalysed by acetyl-CoA C-acetyltransferase: H9L13_05480.
- [Dihydrolipoyllysine-residue succinyltransferase] S-glutaryldihydrolipoyllysine => Glutaryl-CoA. Glutaryl-CoA + Enzyme N6-(dihydrolipoyl)lysine <=> CoA + [Dihydrolipoyllysine-residue succinyltransferase] S-glutaryldihydrolipoyllysine (R02571, EC 2.3.1.61). Catalysed by 2-oxoglutarate dehydrogenase E2 component (dihydrolipoamide succinyltransferase): H9L13_10085, odhB (H9L13_11855).
- Enzyme N6-(dihydrolipoyl)lysine => Enzyme N6-(lipoyl)lysine. Enzyme N6-(dihydrolipoyl)lysine + NAD+ <=> Enzyme N6-(lipoyl)lysine + NADH + H+ (R07618, EC 1.8.1.4). Catalysed by dihydrolipoyl dehydrogenase: lpdA (H9L13_11670), lpdA (H9L13_11820).
